Serotonin biosynthesis in Grus americana

Class: Aromatic compound metabolism. Proteins placed by automatic annotation (unreviewed entries).

Sub-pathway: serotonin from L-tryptophan
Step 1 of 2: tryptophan 5-monooxygenase (EC 1.14.16.4). Genes: Tph1 (GRUAME_R03387, A0A850TW26), Tph2 (GRUAME_R09119, A0A850UA98)
  (6R)-L-erythro-5,6,7,8-tetrahydrobiopterin + L-tryptophan + O2 = 5-hydroxy-L-tryptophan + (4aS,6R)-4a-hydroxy-L-erythro-5,6,7,8-tetrahydrobiopterin [RHEA:16709]
